# Riboflavin metabolism - Dromaius novaehollandiae (emu)
KEGG pathway dne00740
Organism: Dromaius novaehollandiae (emu) (Eukaryotes > Animals > Birds > Palaeognathae)
The steps and any description are KEGG's general ones. This genome's genes are matched to them by orthology.
Class: Metabolism > Metabolism of cofactors and vitamins

[Reactions]
Riboflavin => FMN. ATP + Riboflavin <=> ADP + FMN (R00549, EC 2.7.1.26). Catalysed by riboflavin kinase: RFK (112983249).
FMN => FAD. ATP + FMN <=> Diphosphate + FAD (R00161, EC 2.7.7.2). Catalysed by FAD synthetase: FLAD1 (112995801).
FMN => Riboflavin. FMN + H2O <=> Riboflavin + Orthophosphate (R00548, EC 3.1.3.2). Catalysed by low molecular weight phosphotyrosine protein phosphatase: ACP1 (112993194); lysosomal acid phosphatase: ACP2 (112979224).
Riboflavin => Reduced riboflavin. Reduced riboflavin + NADP+ <=> Riboflavin + NADPH + H+ (R05707, EC 1.5.1.30). Catalysed by biliverdin reductase / flavin reductase: BLVRB (112996331).
FAD => FMN. FAD + H2O <=> AMP + FMN (R00160, EC 3.6.1.9). Catalysed by ectonucleotide pyrophosphatase/phosphodiesterase family member 1/3: ENPP1 (112995370), ENPP3 (112996165).
FAD => FADH2. FAD + NADPH + H+ <=> FADH2 + NADP+ (R09520, EC 1.5.1.30). Catalysed by biliverdin reductase / flavin reductase: BLVRB.
